Carbohydrate-active enzymes of one genome, by CAZy family (locus or protein name [GenBank protein]).
Glycoside Hydrolases (GH) in 36 proteins; GlycosylTransferases (GT) in 52 proteins; Polysaccharide Lyases (PL) in 2 proteins; Carbohydrate Esterases (CE) in 4 proteins; Auxiliary Activitys (AA) in 1 proteins; Carbohydrate-Binding Modules (CBM) in 10 proteins

GH3 (2): SAMN04489801_0617 [SDU06178.1]; SAMN04489801_4419 [SDU56043.1]
GH13 (5): SAMN04489801_4969 [SDU60376.1]; SAMN04489801_3379 [SDU46778.1]; SAMN04489801_5828 [SDU67345.1]; SAMN04489801_5814 [SDU67232.1]; SAMN04489801_5827 [SDU67335.1]
GH13+CBM20 (1): SAMN04489801_0009 (fragment) [SDT96896.1]
GH15 (1): SAMN04489801_0066 [SDT97676.1]
GH16 (1): SAMN04489801_4972 [SDU60402.1]
GH17 (1): SAMN04489801_4028 [SDU52851.1]
GH17+GT2 (1): SAMN04489801_0797 [SDU09284.1]
GH18 (1): SAMN04489801_6428 [SDU71628.1]
GH19 (2): SAMN04489801_0743 [SDU08337.1]; SAMN04489801_4512 [SDU56793.1]
GH23 (3): SAMN04489801_4765 [SDU58775.1]; SAMN04489801_4406 [SDU55941.1]; SAMN04489801_0215 [SDT99816.1]
GH23+CBM50+CBM50 (1): SAMN04489801_5941 [SDU68237.1]
GH33 (1): neuraminidase [SDU60272.1]
GH50 (1): SAMN04489801_0686 [SDU07370.1]
GH73 (1): SAMN04489801_3934 [SDU52061.1]
GH77 (1): SAMN04489801_5813 [SDU67222.1]
GH102 (1): SAMN04489801_2584 [SDU37861.1]
GH103 (2): SAMN04489801_2928 [SDU42101.1]; SAMN04489801_2921 [SDU42024.1]
GH166+CE21 (1): SAMN04489801_1242 [SDU16360.1]
GH186 (2): SAMN04489801_1623 [SDU22719.1]; SAMN04489801_0851 [SDU10175.1]
GHnc (4): SAMN04489801_3863 [SDU51560.1]; SAMN04489801_4446 [SDU56250.1]; SAMN04489801_0334 [SDU01668.1]; SAMN04489801_2922 [SDU42034.1]
GT2 (12): SAMN04489801_1622 [SDU22703.1]; SAMN04489801_1519 [SDU20904.1]; SAMN04489801_2883 [SDU41601.1]; SAMN04489801_0933 [SDU11524.1]; SAMN04489801_4816 [SDU59111.1]; SAMN04489801_3946 [SDU52151.1]; SAMN04489801_5820 [SDU67276.1]; SAMN04489801_4975 [SDU60436.1]; SAMN04489801_1566 [SDU21724.1]; SAMN04489801_0516 [SDU04552.1]; SAMN04489801_4817 [SDU59119.1]; SAMN04489801_5711 [SDU66429.1]
GT2+GT2 (1): SAMN04489801_3937 [SDU52085.1]
GT4 (17): SAMN04489801_2116 [SDU30705.1]; SAMN04489801_0247 [SDU00321.1]; SAMN04489801_4977 [SDU60452.1]; SAMN04489801_4819 [SDU59136.1]; SAMN04489801_2123 [SDU30823.1]; SAMN04489801_1531 [SDU21115.1]; SAMN04489801_2115 [SDU30689.1]; SAMN04489801_0243 [SDU00259.1]; SAMN04489801_4449 [SDU56273.1]; SAMN04489801_4978 [SDU60459.1]; SAMN04489801_1520 [SDU20922.1]; SAMN04489801_1524 [SDU20995.1]; SAMN04489801_2117 [SDU30715.1]; SAMN04489801_1237 [SDU16275.1]; SAMN04489801_1048 [SDU13276.1]; SAMN04489801_2124 [SDU30841.1]; SAMN04489801_3570 [SDU48706.1]
GT5 (1): SAMN04489801_5811 [SDU67206.1]
GT9 (2): SAMN04489801_1533 [SDU21147.1]; SAMN04489801_1532 [SDU21131.1]
GT19 (1): SAMN04489801_0772 [SDU08835.1]
GT26 (1): SAMN04489801_4979 [SDU60468.1]
GT28 (1): SAMN04489801_3265 [SDU45563.1]
GT30 (1): SAMN04489801_1507 [SDU20696.1]
GT35 (2): SAMN04489801_5403 [SDU63867.1]; SAMN04489801_1648 [SDU23151.1]
GT44 (1): SAMN04489801_1380 [SDU18593.1]
GT51 (3): SAMN04489801_1594 [SDU22211.1]; SAMN04489801_2475 [SDU36186.1]; SAMN04489801_3121 [SDU44141.1]
GT83 (1): SAMN04489801_5714 [SDU66454.1]
GT104 (1): SAMN04489801_0194 [SDT99533.1]
GT119 (2): SAMN04489801_3264 [SDU45550.1]; SAMN04489801_2920 [SDU42012.1]
GT121 (2): SAMN04489801_1517 [SDU20872.1]; SAMN04489801_4818 [SDU59127.1]
GTnc (2): SAMN04489801_5517 [SDU64828.1]; SAMN04489801_3949 [SDU52174.1]
PL5 (1): SAMN04489801_0939 [SDU11627.1]
PL7 (1): SAMN04489801_2601 [SDU38103.1]
CE4 (1): SAMN04489801_4136 [SDU53736.1]
CE9 (1): SAMN04489801_0879 [SDU10659.1]
CE11 (1): SAMN04489801_3271 [SDU45628.1]
AA10 (1): SAMN04489801_6429 [SDU71633.1]
CBM48+GH13 (3): SAMN04489801_5826 [SDU67327.1]; SAMN04489801_5812 [SDU67214.1]; SAMN04489801_5816 [SDU67247.1]
CBM50 (5): SAMN04489801_1731 [SDU24487.1]; SAMN04489801_5504 [SDU64722.1]; SAMN04489801_1971 [SDU28423.1]; SAMN04489801_1472 [SDU20132.1]; SAMN04489801_0755 [SDU08534.1]

Together, these records describe Pseudomonas mandelii LMG 21607.